MapMan bin: Amino acid metabolism > degradation > cysteine > mercaptopyruvate sulfurtransferase
Species: Avicennia marina
Database: MapMan bin assignment (PLAZA 5.0)
Identifier: 4.2.6.1
Parent bin: Amino acid metabolism > degradation > cysteine

Genes assigned to this bin (2):
- MSTRG.14566
- MSTRG.7076
